A KEGG organism pathway
Organism: Actinomadura madurae (Prokaryotes > Bacteria > Actinomycetota > Actinomadura)
The steps and any description are KEGG's general ones. This genome's genes are matched to them by orthology.

[Reaction sequence 1]
(1) Uroporphyrinogen III => Precorrin 2. 2 S-Adenosyl-L-methionine + Uroporphyrinogen III <=> 2 S-Adenosyl-L-homocysteine + Precorrin 2 (R03194, EC 2.1.1.107). Catalysed by uroporphyrin-III C-methyltransferase / precorrin-2 dehydrogenase / sirohydrochlorin ferrochelatase: cobA (LUW76_13525); uroporphyrinogen III methyltransferase / synthase: LUW76_30465.
(2) Precorrin 2 => Precorrin 3A. S-Adenosyl-L-methionine + Precorrin 2 <=> S-Adenosyl-L-homocysteine + Precorrin 3A + H+ (R03948, EC 2.1.1.130). Catalysed by precorrin-2 C20-methyltransferase / precorrin-3B C17-methyltransferase: LUW76_07325.
(3) Precorrin 3A => Precorrin 3B. Precorrin 3A + Oxygen + NADH + H+ <=> Precorrin 3B + NAD+ + H2O (R05217, EC 1.14.13.83). Catalysed by precorrin-3B synthase: LUW76_07315.
(4) Precorrin 3B => Precorrin 4. S-Adenosyl-L-methionine + Precorrin 3B <=> S-Adenosyl-L-homocysteine + Precorrin 4 (R05180, EC 2.1.1.131). Catalysed by precorrin-2 C20-methyltransferase / precorrin-3B C17-methyltransferase: LUW76_07325.
(5) Precorrin 4 => Precorrin 5. S-Adenosyl-L-methionine + Precorrin 4 <=> S-Adenosyl-L-homocysteine + Precorrin 5 (R05181, EC 2.1.1.133). Catalysed by precorrin-4/cobalt-precorrin-4 C11-methyltransferase: cobM (LUW76_07335).
(6) Precorrin 5 => Precorrin 6X. Precorrin 6X + Acetate + S-Adenosyl-L-homocysteine <=> Precorrin 5 + S-Adenosyl-L-methionine + H2O (R05219, EC 2.1.1.152). Catalysed by precorrin-6A synthase: cobF (LUW76_07345).
(7) Precorrin 6X => Precorrin 6Y. Precorrin 6Y + NADP+ <=> Precorrin 6X + NADPH + H+ (R05150, EC 1.3.1.54). Catalysed by precorrin-6A/cobalt-precorrin-6A reductase: LUW76_07330.
(8) Precorrin 6Y => Precorrin 8X. 2 S-Adenosyl-L-methionine + Precorrin 6Y <=> 2 S-Adenosyl-L-homocysteine + Precorrin 8X + CO2 (R05149, EC 2.1.1.132). Catalysed by precorrin-6B C5,15-methyltransferase / cobalt-precorrin-6B C5,C15-methyltransferase: cbiE (LUW76_07340), LUW76_13545.
(9) Precorrin 8X <=> Hydrogenobyrinate (R05177, EC 5.4.99.61). Catalysed by precorrin-8X/cobalt-precorrin-8 methylmutase: LUW76_07320, LUW76_13540.
(10) Hydrogenobyrinate => Hydrogenobyrinate a,c diamide. Hydrogenobyrinate + 2 L-Glutamine + 2 ATP + 2 H2O <=> Hydrogenobyrinate a,c diamide + 2 Orthophosphate + 2 L-Glutamate + 2 ADP (R05224, EC 6.3.5.9). Catalysed by cobyrinic acid a,c-diamide synthase: LUW76_07305.
(11) Hydrogenobyrinate a,c diamide => Cob(II)yrinate a,c diamide. Hydrogenobyrinate a,c diamide + Cobalt ion + ATP + H2O <=> Cob(II)yrinate a,c diamide + Orthophosphate + ADP + H+ (R05227, EC 6.6.1.2). Catalysed by cobaltochelatase CobN: cobN (LUW76_07310).

[Reaction sequence 2 (genes listed for only part of it)]
(1) L-Glutamate => L-Glutamyl-tRNA(Glu). tRNA(Glu) + L-Glutamate + ATP <=> L-Glutamyl-tRNA(Glu) + Diphosphate + AMP (R05578, EC 6.1.1.17). Catalysed by glutamyl-tRNA synthetase: gltX (LUW76_47530).
(2) L-Glutamyl-tRNA(Glu) => (S)-4-Amino-5-oxopentanoate. Reaction R04109. No gene is listed for this step.
(3) (S)-4-Amino-5-oxopentanoate => 5-Aminolevulinate. 5-Aminolevulinate <=> (S)-4-Amino-5-oxopentanoate (R02272, EC 5.4.3.8). Catalysed by glutamate-1-semialdehyde 2,1-aminomutase: LUW76_15450, LUW76_21280, LUW76_34505.
(4) 5-Aminolevulinate => Porphobilinogen. 2 5-Aminolevulinate <=> Porphobilinogen + 2 H2O (R00036, EC 4.2.1.24). Catalysed by porphobilinogen synthase: hemB (LUW76_30470).
(5) Porphobilinogen => Hydroxymethylbilane. 4 Porphobilinogen + H2O <=> Hydroxymethylbilane + 4 Ammonia (R00084, EC 2.5.1.61). Catalysed by hydroxymethylbilane synthase: hemC (LUW76_30460), hemC (LUW76_33185).
(6) Hydroxymethylbilane => Uroporphyrinogen III. Hydroxymethylbilane <=> Uroporphyrinogen III + H2O (R03165, EC 4.2.1.75). Catalysed by uroporphyrinogen III methyltransferase / synthase: LUW76_30465.
(7) Uroporphyrinogen III => Coproporphyrinogen III. Uroporphyrinogen III <=> Coproporphyrinogen III + 4 CO2 (R03197, EC 4.1.1.37). Catalysed by uroporphyrinogen decarboxylase: hemE (LUW76_10150).
(8) Coproporphyrinogen III => Protoporphyrinogen IX. Coproporphyrinogen III + 2 S-Adenosyl-L-methionine <=> Protoporphyrinogen IX + 2 CO2 + 2 L-Methionine + 2 5'-Deoxyadenosine (R06895, EC 1.3.98.3). Catalysed by oxygen-independent coproporphyrinogen III oxidase: LUW76_11835.
(9) Protoporphyrinogen IX => Protoporphyrin. Protoporphyrinogen IX + 3 Quinone <=> Protoporphyrin + 3 Hydroquinone (R09489, EC 1.3.5.3). Catalysed by menaquinone-dependent protoporphyrinogen oxidase: LUW76_05625, LUW76_09615.
(10) Protoporphyrin => Heme. Protoporphyrin + Fe2+ <=> Heme + 2 H+ (R00310, EC 4.98.1.1). Catalysed by protoporphyrin/coproporphyrin ferrochelatase: LUW76_11155.

[Reaction sequence 3 (genes listed for only part of it)]
(1) Cob(II)yrinate a,c diamide => Adenosyl cobyrinate a,c diamide. 2 ATP + 2 Cob(II)yrinate a,c diamide + [Reduced NADPH---hemoprotein reductase] <=> 2 Triphosphate + 2 Adenosyl cobyrinate a,c diamide + [Oxidized NADPH---hemoprotein reductase] (R12184, EC 2.5.1.17). Catalysed by cob(I)alamin adenosyltransferase: LUW76_34930; cob(I)alamin adenosyltransferase: cobO (LUW76_07300).
(2) Adenosyl cobyrinate a,c diamide => Adenosyl cobyrinate hexaamide. Adenosyl cobyrinate a,c diamide + 4 L-Glutamine + 4 ATP + 4 H2O <=> Adenosyl cobyrinate hexaamide + 4 L-Glutamate + 4 Orthophosphate + 4 ADP (R05225, EC 6.3.5.10). Catalysed by adenosylcobyric acid synthase: LUW76_13685.
(3) Adenosyl cobyrinate hexaamide => Adenosyl cobinamide. Reaction R07302. No gene is listed for this step.
(4) Adenosyl cobinamide => Adenosyl cobinamide phosphate. Adenosyl cobinamide + ATP <=> Adenosyl cobinamide phosphate + ADP (R05221, EC 2.7.1.156). Catalysed by adenosylcobinamide kinase / adenosylcobinamide-phosphate guanylyltransferase: LUW76_41505. Alternatively: Adenosyl cobinamide + GTP <=> Adenosyl cobinamide phosphate + GDP (R06558, EC 2.7.1.156). Catalysed by adenosylcobinamide kinase / adenosylcobinamide-phosphate guanylyltransferase: LUW76_41505.
(5) Adenosyl cobinamide phosphate => Adenosine-GDP-cobinamide. Adenosyl cobinamide phosphate + GTP <=> Adenosine-GDP-cobinamide + Diphosphate (R05222, EC 2.7.7.62). Catalysed by adenosylcobinamide kinase / adenosylcobinamide-phosphate guanylyltransferase: LUW76_41505.
(6) New starting compound: Dimethylbenzimidazole => N1-(5-Phospho-alpha-D-ribosyl)-5,6-dimethylbenzimidazole. Nicotinate D-ribonucleotide + Dimethylbenzimidazole <=> Nicotinate + N1-(5-Phospho-alpha-D-ribosyl)-5,6-dimethylbenzimidazole + H+ (R04148, EC 2.4.2.21). Catalysed by nicotinate-nucleotide--dimethylbenzimidazole phosphoribosyltransferase: cobT (LUW76_13530).
(7) N1-(5-Phospho-alpha-D-ribosyl)-5,6-dimethylbenzimidazole => alpha-Ribazole. N1-(5-Phospho-alpha-D-ribosyl)-5,6-dimethylbenzimidazole + H2O <=> alpha-Ribazole + Orthophosphate (R04594, EC 3.1.3.73). Catalysed by ribonuclease H / adenosylcobalamin/alpha-ribazole phosphatase: LUW76_11270.
(8) Adenosine-GDP-cobinamide + alpha-Ribazole => Cobamide coenzyme. Cobamide coenzyme + GMP <=> Adenosine-GDP-cobinamide + alpha-Ribazole (R05223, EC 2.7.8.26). Catalysed by adenosylcobinamide-GDP ribazoletransferase: LUW76_41500.

[Reaction sequence 4 (genes listed for only part of it)]
(1) L-Glutamyl-tRNA(Glu) => (S)-4-Amino-5-oxopentanoate. Reaction R04109. No gene is listed for this step.
(2) (S)-4-Amino-5-oxopentanoate => 5-Aminolevulinate. Reaction R02272 (LUW76_15450, LUW76_21280, LUW76_34505), as in step 3 of reaction sequence 2.
(3) 5-Aminolevulinate => Porphobilinogen. Reaction R00036 (hemB), as in step 4 of reaction sequence 2.
(4) Porphobilinogen => Hydroxymethylbilane. Reaction R00084 (hemC), as in step 5 of reaction sequence 2.
(5) Hydroxymethylbilane => Uroporphyrinogen III. Reaction R03165 (LUW76_30465), as in step 6 of reaction sequence 2.
(6) Uroporphyrinogen III => Precorrin 2. Reaction R03194 (cobA, LUW76_30465), as in step 1 of reaction sequence 1.
(7) Precorrin 2 => Sirohydrochlorin. Precorrin 2 + NAD+ <=> Sirohydrochlorin + NADH + H+ (R03947, EC 1.3.1.76). Catalysed by uroporphyrin-III C-methyltransferase / precorrin-2 dehydrogenase / sirohydrochlorin ferrochelatase: cobA.
(8) Sirohydrochlorin => Siroheme. Siroheme + 2 H+ <=> Fe2+ + Sirohydrochlorin (R02864, EC 4.99.1.4). Catalysed by uroporphyrin-III C-methyltransferase / precorrin-2 dehydrogenase / sirohydrochlorin ferrochelatase: cobA.

[Reaction sequence 5 (genes listed for only part of it)]
(1) L-Glutamyl-tRNA(Glu) => (S)-4-Amino-5-oxopentanoate. Reaction R04109. No gene is listed for this step.
(2) (S)-4-Amino-5-oxopentanoate => 5-Aminolevulinate. Reaction R02272 (LUW76_15450, LUW76_21280, LUW76_34505), as in step 3 of reaction sequence 2.
(3) 5-Aminolevulinate => Porphobilinogen. Reaction R00036 (hemB), as in step 4 of reaction sequence 2.
(4) Porphobilinogen => Hydroxymethylbilane. Reaction R00084 (hemC), as in step 5 of reaction sequence 2.
(5) Hydroxymethylbilane => Uroporphyrinogen III. Reaction R03165 (LUW76_30465), as in step 6 of reaction sequence 2.
(6) Uroporphyrinogen III => Coproporphyrinogen III. Reaction R03197 (hemE), as in step 7 of reaction sequence 2.
(7) Coproporphyrinogen III => Coproporphyrin III. Reaction R04178. No gene is listed for this step.
(8) Coproporphyrin III => Fe-coproporphyrin III. Fe-coproporphyrin III + 2 H+ <=> Coproporphyrin III + Fe2+ (R11329, EC 4.99.1.9). Catalysed by protoporphyrin/coproporphyrin ferrochelatase: LUW76_11155.
(9) Fe-coproporphyrin III => Heme. Fe-coproporphyrin III + 2 Hydrogen peroxide <=> Heme + 2 CO2 + 4 H2O (R11522, EC 1.3.98.5). Catalysed by hydrogen peroxide-dependent heme synthase: LUW76_10135.

[Further reactions]
Cobalt-sirohydrochlorin => Cobalt-factor III. Cobalt-sirohydrochlorin + S-Adenosyl-L-methionine <=> Cobalt-factor III + S-Adenosyl-L-homocysteine (R05808, EC 2.1.1.151). Catalysed by precorrin-2 C20-methyltransferase / precorrin-3B C17-methyltransferase: LUW76_07325.
Cobalt-precorrin 4 => Cobalt-precorrin 5A. Cobalt-precorrin 4 + S-Adenosyl-L-methionine <=> Cobalt-precorrin 5A + S-Adenosyl-L-homocysteine (R05810, EC 2.1.1.271). Catalysed by precorrin-4/cobalt-precorrin-4 C11-methyltransferase: cobM.
Cobalt-precorrin 6 => Cobalt-dihydro-precorrin 6. Cobalt-precorrin 6 + NADH + H+ <=> Cobalt-dihydro-precorrin 6 + NAD+ (R05812, EC 1.3.1.106). Catalysed by precorrin-6A/cobalt-precorrin-6A reductase: LUW76_07330.
Cobalt-dihydro-precorrin 6 => Cobalt-precorrin 7. Cobalt-dihydro-precorrin 6 + S-Adenosyl-L-methionine <=> Cobalt-precorrin 7 + S-Adenosyl-L-homocysteine + CO2 (R07774, EC 2.1.1.196). Catalysed by precorrin-6B C5,15-methyltransferase / cobalt-precorrin-6B C5,C15-methyltransferase: cbiE, LUW76_13545.
Cobalt-precorrin 7 => Cobalt-precorrin 8. Cobalt-precorrin 7 + S-Adenosyl-L-methionine <=> Cobalt-precorrin 8 + S-Adenosyl-L-homocysteine (R07775, EC 2.1.1.289). Catalysed by precorrin-6B C5,15-methyltransferase / cobalt-precorrin-6B C5,C15-methyltransferase: cbiE, LUW76_13545.
Cobalt-precorrin 8 <=> Cobyrinate (R05814, EC 5.4.99.60). Catalysed by precorrin-8X/cobalt-precorrin-8 methylmutase: LUW76_07320, LUW76_13540.
Cobyrinate => Cob(II)yrinate a,c diamide. Cobyrinate + 2 L-Glutamine + 2 ATP + 2 H2O <=> Cob(II)yrinate a,c diamide + 2 L-Glutamate + 2 ADP + 2 Orthophosphate (R05815, EC 6.3.5.11). Catalysed by cobyrinic acid a,c-diamide synthase: LUW76_07305.
Fe-coproporphyrin III => Heme. Fe-coproporphyrin III + 2 S-Adenosyl-L-methionine <=> Heme + 2 CO2 + 2 5'-Deoxyadenosine + 2 L-Methionine (R12002, EC 1.3.98.6). Catalysed by AdoMet-dependent heme synthase: LUW76_46115.
Cob(I)yrinate a,c diamide => Adenosyl cobyrinate a,c diamide. Cob(I)yrinate a,c diamide + ATP <=> Adenosyl cobyrinate a,c diamide + Triphosphate (R05220, EC 2.5.1.17). Catalysed by cob(I)alamin adenosyltransferase: LUW76_34930; cob(I)alamin adenosyltransferase: cobO.
Uroporphyrinogen I => Coproporphyrinogen I. Uroporphyrinogen I <=> Coproporphyrinogen I + 4 CO2 (R04972, EC 4.1.1.37). Catalysed by uroporphyrinogen decarboxylase: hemE.
Protoporphyrin => Magnesium protoporphyrin. ATP + Protoporphyrin + Magnesium cation + H2O <=> ADP + Orthophosphate + Magnesium protoporphyrin + 2 H+ (R03877, EC 6.6.1.1). Catalysed by magnesium chelatase subunit D: LUW76_07295, LUW76_26140; magnesium chelatase subunit I: LUW76_16600, LUW76_26145.
Fe2+ => Fe3+. Oxygen + 4 Fe2+ + 4 H+ <=> 4 Fe3+ + 2 H2O (R00078, EC 1.16.3.1). Catalysed by bacterioferritin: LUW76_37560, bfr (LUW76_18500).
Biliverdin => Bilirubin. Bilirubin + Oxidised coenzyme F420-(gamma-Glu)n <=> Biliverdin + Reduced coenzyme F420-(gamma-Glu)n (R12481, EC 1.3.98.-). Catalysed by F420H(2)-dependent biliverdin reductase: LUW76_07110.
Heme => Heme O. Heme + H2O + trans,trans-Farnesyl diphosphate <=> Heme O + Diphosphate (R07411, EC 2.5.1.141). Catalysed by heme o synthase: LUW76_04220.
Heme => Biliverdin + Fe2+. Heme + 6 Reduced ferredoxin + 3 Oxygen + 6 H+ <=> Biliverdin + Fe2+ + CO + 6 Oxidized ferredoxin + 3 H2O (R11579, EC 1.14.15.20). Catalysed by heme oxygenase (biliverdin-producing, ferredoxin): LUW76_03485, LUW76_21345.
Cob(I)alamin => Cobamide coenzyme. ATP + Cob(I)alamin <=> Triphosphate + Cobamide coenzyme (R01492, EC 2.5.1.17). Catalysed by cob(I)alamin adenosyltransferase: LUW76_34930; cob(I)alamin adenosyltransferase: cobO.
Cobinamide => Adenosyl cobinamide. ATP + Cobinamide <=> Triphosphate + Adenosyl cobinamide (R07268, EC 2.5.1.17). Catalysed by cob(I)alamin adenosyltransferase: LUW76_34930; cob(I)alamin adenosyltransferase: cobO.

Name of this pathway: Porphyrin metabolism - Actinomadura madurae
KEGG pathway amaz00860
Class: Metabolism > Metabolism of cofactors and vitamins
